Succinyl-CoA degradation in Sphaerosporella brunnea

Class: Ketone metabolism. Proteins placed by automatic annotation (unreviewed entries).

Sub-pathway: acetoacetyl-CoA from succinyl-CoA
Step 1 of 1: 3-oxoacid CoA-transferase (EC 2.8.3.5). Genes: FN846DRAFT_788701 (A0A5J5ECU9)
  a 3-oxo acid + succinyl-CoA = a 3-oxoacyl-CoA + succinate [RHEA:24564]
